Organism: Homo sapiens
Evidence: text mining, prediction, high-throughput screens or automatic expansion of pathway diagrams; not curated as such by hand

Text-mined or predicted regulation:
1. Transcription factors without a cited paper, each regulates transcription of [this gene product]: EGR1 [ENCODE-proximal]; FOS, FOXA1, FOXP1, MITF [PAZAR, DoRothEA confidence D]

Target: PIGP
Identifier: P57054
Protein name: Phosphatidylinositol N-acetylglucosaminyltransferase subunit P